A KEGG organism pathway
Organism: Microcystis panniformis (Prokaryotes > Bacteria > Cyanobacteriota > Microcystis)
Genes are placed on KEGG's reference pathway by orthology. The organism may not use every step.

## Reactions
Dolichyl phosphate D-mannose + [Protein]-L-serine <=> Dolichyl phosphate + G13027 (R07620, EC 2.4.1.109). Catalysed by dolichyl-phosphate-mannose-protein mannosyltransferase: VL20_4015.
UDP-N-acetyl-D-glucosamine + [Protein]-L-serine <=> UDP + G12573 (R09304, EC 2.4.1.255). Catalysed by protein O-GlcNAc transferase: VL20_2464.

The pathway described above: Other types of O-glycan biosynthesis - Microcystis panniformis
KEGG pathway mpk00514
Class: Metabolism > Glycan biosynthesis and metabolism

O-linked glycosylation is the attachment of monosaccharides to the hydroxyl groups of amino acids, mostly serine and threonine, and is found in eukaryotes, archaea and bacteria. O-glycans exhibit diverse types of modifications where the innermost monosaccharide is N-acetylgalactosamine (map00512), mannose in mammals (map00515), and others (this map) including N-acetylglucosamine, fucose, glucose, galactose, mannose in yeast and arabinose in plants.
